Circadian rhythm - fly - Eupeodes corollae
KEGG pathway ecoe04711
Organism: Eupeodes corollae (Eukaryotes > Animals > Insects > Diptera)
Genes are placed on KEGG's reference pathway by orthology. The organism may not use every step.
Class: Organismal Systems > Environmental adaptation

Circadian rhythm is an internal biological clock, which enables to sustain an approximately 24-hour rhythm in the absence of environmental cues. In the fruit fly Drosophila melanogaster, seven genes that contribute to the central clock function are known: period (per), timeless (tim), Clock (Clk), cycle (cyc), vrille (vri), double-time (dbt), and shaggy (sgg). The core of the circadian clock consists of molecular feedback loops where per and tim gene products (PER and TIM proteins) eventually turn off their own transcription. The CLK/CYC heterodimer activates transcription of per and tim genes, while the PER and TIM repressor proteins accumulate in the cytoplasm. After nuclear entry of PER and TIM, transcription is inhibited by direct binding of the PER/TIM heterodimer to the CLK/CYC heterodimer. This shutoff lasts until the PER and TIM proteins are degraded allowing a new round of transcription to occur.

[Interactions and regulation (reference wiring, genes placed by orthology)]
* The complex of dco + Bdbt phosphorylates per.
* per activates the complex of tim + dco + per.
* The complex of tim + dco + per changes state to the complex of dco + per + tim.
* The complex of dco + per + tim changes state to the complex of dco + per.
* The complex of dco + per inhibits the complex of 129952905 [ARNTL] + Clk.
* The complex of 129952905 [ARNTL] + Clk induces expression of per, cwo, vri, Pdp1 and tim.
* Pdp1 induces expression of Clk and 129952905 [ARNTL].
* vri represses expression of Clk and 129952905 [ARNTL].
* tim activates the complex of tim + dco + per.
* The complex of Lsm12a + 129942970 [TYF] indirectly activates per.
* sgg phosphorylates tim.

[Genes]
* dco (129938940): discs overgrown protein kinase [K08960; EC 2.7.11.1]
* Bdbt (129951090): uncharacterized protein LOC129951090 [K27238]
* per (129944310): period circadian protein [K02633]
* Lsm12a (129947222): LSM12 homolog A [K23643]
* 129942970: serine-rich adhesin for platelets [K23644]
* tim (129948812): protein timeless isoform X1 [K12074]
* Clk (129945527): circadian locomoter output cycles protein kaput isoform X1 [K02223; EC 2.3.1.48]
* 129952905: protein cycle isoform X1 [K02296]
* cwo (129939652): transcription factor cwo isoform X1 [K27237]
* vri (129953363): uncharacterized protein LOC129953363 isoform X1 [K12114]
* Pdp1 (129945529): ubiquitin carboxyl-terminal hydrolase 36 isoform X1 [K09057]
* sgg (129946364): protein kinase shaggy isoform X1 [K03083; EC 2.7.11.26]
